Organism: Ananas comosus
Source: MapMan bin assignment (PLAZA 5.0)

Genes assigned to this bin (1):
- Aco015842

MapMan bin: Photosynthesis > photophosphorylation > linear electron flow > ferredoxin-NADP reductase (FNR) activity > FNR membrane-tethering > FNR-interacting protein (TIC62)
Identifier: 1.1.5.2.2.2
Parent bin: Photosynthesis > photophosphorylation > linear electron flow > ferredoxin-NADP reductase (FNR) activity > FNR membrane-tethering
